UMP biosynthesis via salvage pathway in Flavobacterium enshiense DK69

Class: Pyrimidine metabolism. Proteins placed by automatic annotation (unreviewed entries).

Sub-pathway: UMP from uridine
Step 1 of 1: uridine/cytidine kinase (EC 2.7.1.48). Genes: Q767_01430 (V6S7A7)
  cytidine + ATP = CMP + ADP + H(+) [RHEA:24674]
  uridine + ATP = UMP + ADP + H(+) [RHEA:16825]
